DTDP-L-rhamnose biosynthesis in Micromonospora parathelypteridis

Class: Carbohydrate biosynthesis. Proteins placed by automatic annotation (unreviewed entries).

Member: dTDP-4-dehydrorhamnose 3,5-epimerase (EC 5.1.3.13). Genes: HNR20_005988 (A0A840VVW1)
  dTDP-4-dehydro-6-deoxy-alpha-D-glucose = dTDP-4-dehydro-beta-L-rhamnose [RHEA:16969]
Other members. Genes: HNR20_005985 (A0A840W9S7)
